Organism: Sequoiadendron giganteum
Source: MapMan bin assignment (PLAZA 5.0)

Genes assigned to this bin (1):
- SEGI_29862

MapMan bin: Cellular respiration > oxidative phosphorylation > NADH dehydrogenase complex > non-core modules > alpha subcomplex > component NDUFA2
Identifier: 2.4.1.4.1.2
Parent bin: Cellular respiration > oxidative phosphorylation > NADH dehydrogenase complex > non-core modules > alpha subcomplex
